Purine nucleoside salvage in Leadbettera azotonutricia ZAS-9

Class: Purine metabolism. Proteins placed by automatic annotation (unreviewed entries).

Member: purine-nucleoside phosphorylase (EC 2.4.2.1). Genes: mtnP (TREAZ_1231, F5Y6N9)
  a purine D-ribonucleoside + phosphate = a purine nucleobase + alpha-D-ribose 1-phosphate [RHEA:19805]
